One subsystem of EMBL GEMs Tepidibacter thalassicus DSM 15285, a genome-scale metabolic model of Tepidibacter thalassicus DSM 15285: 13 reactions and 15 genes.
The model file names no subsystems; reactions are grouped by the subsystem or pathway that their identifiers have in BiGG, VMH, KEGG or MetaCyc, so a group may be only a fragment of its pathway.

- D-Glycerate 2-phosphate <-> H2O + Phosphoenolpyruvate in the cytosol. Enolase (EC 4.2.1.11), encoded by WP_072723292.1.
- ADP + H+ + Phosphoenolpyruvate -> ATP + Pyruvate in the cytosol. Pyruvate kinase (EC 2.7.1.40), encoded by WP_072724484.1.
- L-Lactate + NAD+ <-> H+ + NADH + Pyruvate in the cytosol. L-lactate dehydrogenase (EC 1.1.1.27), encoded by WP_072723281.1.
- D-Glycerate 2-phosphate <-> 3-Phospho-D-glycerate in the cytosol. Phosphoglycerate mutase (EC 5.4.2.12), encoded by WP_072723235.1 or WP_072723293.1 or WP_072726325.1.
- 3-Phospho-D-glycerate + ATP <-> 3-Phospho-D-glyceroyl phosphate + ADP in the cytosol. Phosphoglycerate kinase (EC 2.7.2.3), encoded by WP_072723480.1.
- Glyceraldehyde 3-phosphate + NAD+ + Phosphate <-> 3-Phospho-D-glyceroyl phosphate + H+ + NADH in the cytosol. Glyceraldehyde-3-phosphate dehydrogenase (EC 1.2.1.59), encoded by WP_072723295.1.
- D-Fructose 1,6-bisphosphate <-> Dihydroxyacetone phosphate + Glyceraldehyde 3-phosphate in the cytosol. Fructose-bisphosphate aldolase (EC 4.1.2.13), encoded by WP_072725471.1.
- Dihydroxyacetone phosphate <-> Glyceraldehyde 3-phosphate in the cytosol. Triose-phosphate isomerase (EC 5.3.1.1), encoded by WP_072723294.1.
- D-Fructose 1,6-bisphosphate + H2O -> D-Fructose 6-phosphate + Phosphate in the cytosol. Fructose-bisphosphatase (EC 3.1.3.11), encoded by WP_072724766.1.
- ATP + D-Fructose 6-phosphate -> ADP + D-Fructose 1,6-bisphosphate + H+ in the cytosol. Phosphofructokinase (EC 2.7.1.11), encoded by WP_072724483.1.
- D-Glucose 6-phosphate <-> D-Fructose 6-phosphate in the cytosol. Glucose-6-phosphate isomerase (EC 5.3.1.9), encoded by WP_072723438.1.
- D-Glucose 6-phosphate + H2O -> D-Glucose + Phosphate in the cytosol. Glucose-6-phosphate phosphatase (EC 3.1.3.9), encoded by WP_072723105.1.
- ATP + D-Glucose -> ADP + D-Glucose 6-phosphate + H+ in the cytosol. Hexokinase (D-glucose:ATP) (EC 2.7.1.2), encoded by WP_072723222.1.

Genes: WP_072723292.1, WP_072725471.1, WP_072724766.1, WP_072723105.1, WP_072723295.1, WP_072723222.1, WP_072723281.1, WP_072724483.1, WP_072723438.1, WP_072723480.1, WP_072723235.1, WP_072723293.1, WP_072726325.1, WP_072724484.1, WP_072723294.1

Subsystem: Glycolysis / Gluconeogenesis